Pathway: Lysosome - Gimesia algae
KEGG pathway gax04142
Organism: Gimesia algae (Prokaryotes > Bacteria > Planctomycetota > Gimesia)
Genes are placed on KEGG's reference pathway by orthology. The organism may not use every step.
Only part of this genome's gene assignments is listed here.
Class: Cellular Processes > Transport and catabolism

Genes:
nedA_1 (Pan161_08690): sialidase-1 [K01186; EC 3.2.1.18]
nedA_2 (Pan161_11000): sialidase-1 [K01186; EC 3.2.1.18]
atsA_19 (Pan161_33680): N-sulfoglucosamine sulfohydrolase [K01565; EC 3.10.1.1]
